Photosynthesis > CAM/C4 photosynthesis
Physcomitrium patens, MapMan bin assignment (MapMan store resource 542)

Identifier: 1.4
Parent bin: Photosynthesis
Child terms with annotated genes: Photosynthesis > CAM/C4 photosynthesis > phosphoenolpyruvate (PEP) carboxylase activity (7); Photosynthesis > CAM/C4 photosynthesis > NAD-dependent malate dehydrogenase (1)

Photosynthesis > CAM/C4 photosynthesis > phosphoenolpyruvate (PEP) carboxylase activity (7):
pp3c12_10250v3.1, pp3c9_11080v3.1, pp3c5_14630v3.1, pp3c6_12940v3.1, pp3c15_4920v3.1, pp3c16_6580v3.1, pp3c1_19290v3.1

Photosynthesis > CAM/C4 photosynthesis > NAD-dependent malate dehydrogenase (1):
pp3c21_10840v3.1
